# Nucleotide excision repair - Chromobacterium sp. ATCC 53434
KEGG pathway chro03420
Organism: Chromobacterium sp. ATCC 53434 (Prokaryotes > Bacteria > Betaproteobacteria > Chromobacterium)
Projected from a reference pathway through KEGG orthologs, so not all of it need apply to this organism.
Class: Genetic Information Processing > Replication and repair

Genes
* CXB49_16425: transcription-repair coupling factor [K03723; EC 5.6.2.4]
* CXB49_12915: excinuclease ABC subunit UvrA [K03701]
* CXB49_05725: excinuclease ABC subunit
* uvrC (CXB49_15800): excinuclease ABC subunit [K03703]
